One subsystem of Lelliottia_amnigena_S31_bc31_testmultiplegenomes (TheMEMOLab/SalmonMicrobialGenomeAtlas_SMGA), a genome-scale metabolic model of Lelliottia amnigena: 8 reactions and 12 genes.

1. 8-amino-7-oxononanoate synthase, EC 2.3.1.47
   L-alanine + H+ + Pimeloyl-CoA ⇌ 8-Amino-7-oxononanoate + CO2 + CoA  (cytosol)
   Genes: Lelliottia_amnigena_S31_bc31__testmultiplegenomes.RAST.CDS.6102 or Lelliottia_amnigena_S31_bc31__testmultiplegenomes.RAST.CDS.6101

2. adenosylmethionine-8-amino-7-oxononanoate transaminase, EC 2.6.1.62
   8-Amino-7-oxononanoate + S-Adenosyl-L-methionine ⇌ S-Adenosyl-4-methylthio-2-oxobutanoate + 7,8-Diaminononanoate  (cytosol)
   Genes: Lelliottia_amnigena_S31_bc31__testmultiplegenomes.RAST.CDS.6104

3. dethiobiotin synthase, EC 6.3.3.3
   ATP + CO2 + 7,8-Diaminononanoate → ADP + Dethiobiotin + 3 H+ + phosphate  (cytosol)
   Genes: Lelliottia_amnigena_S31_bc31__testmultiplegenomes.RAST.CDS.5212 or Lelliottia_amnigena_S31_bc31__testmultiplegenomes.RAST.CDS.6097

4. biotin-[acetyl-CoA-carboxylase] ligase, irreversible
   Biotinyl-5-AMP + Diphosphate → ATP + Biotin + H+  (cytosol)
   Genes: Lelliottia_amnigena_S31_bc31__testmultiplegenomes.RAST.CDS.2560

5. Biotin sulfoxide reductase
   d-biotin d-sulfoxide + H+ + NADH → Biotin + H2O + NAD+  (cytosol)
   Genes: (Lelliottia_amnigena_S31_bc31__testmultiplegenomes.RAST.CDS.1822 or Lelliottia_amnigena_S31_bc31__testmultiplegenomes.RAST.CDS.1821) or (Lelliottia_amnigena_S31_bc31__testmultiplegenomes.RAST.CDS.1821 or Lelliottia_amnigena_S31_bc31__testmultiplegenomes.RAST.CDS.1822) or (Lelliottia_amnigena_S31_bc31__testmultiplegenomes.RAST.CDS.1822 or Lelliottia_amnigena_S31_bc31__testmultiplegenomes.RAST.CDS.1821)

6. Biotin sulfoxide reductase, EC 1.-.-.-
   d-biotin d-sulfoxide + H+ + NADPH → Biotin + H2O + NADP+  (cytosol)
   Genes: (Lelliottia_amnigena_S31_bc31__testmultiplegenomes.RAST.CDS.1822 or Lelliottia_amnigena_S31_bc31__testmultiplegenomes.RAST.CDS.1821) or (Lelliottia_amnigena_S31_bc31__testmultiplegenomes.RAST.CDS.1821 or Lelliottia_amnigena_S31_bc31__testmultiplegenomes.RAST.CDS.1822)

7. Holocarboxylase Synthestase (Biotin Protein Ligase)
   Apocarboxylase (Lys residue) + Biotinyl-5-AMP → AMP + Holocarboxylase (biotin covalent bound to Lys residue of apoC) + H+  (cytosol)
   Genes: Lelliottia_amnigena_S31_bc31__testmultiplegenomes.RAST.CDS.2560

8. biotin-carboxyl-carrier-protein:carbon-dioxide ligase (ADP-forming)
   Holocarboxylase (biotin covalent bound to Lys residue of apoC) + ATP + Bicarbonate → ADP + Carboxybiotin-carboxyl-carrier protein + H+ + phosphate  (cytosol)
   Genes: (Lelliottia_amnigena_S31_bc31__testmultiplegenomes.RAST.CDS.2956 or Lelliottia_amnigena_S31_bc31__testmultiplegenomes.RAST.CDS.2954 or Lelliottia_amnigena_S31_bc31__testmultiplegenomes.RAST.CDS.2955) and Lelliottia_amnigena_S31_bc31__testmultiplegenomes.RAST.CDS.2560 and Lelliottia_amnigena_S31_bc31__testmultiplegenomes.RAST.CDS.2957

Subsystem: Biotin metabolism